L-valine biosynthesis in Pseudonocardia petroleophila

Class: Amino-acid biosynthesis. Proteins placed by automatic annotation (unreviewed entries).

Sub-pathway: L-valine from pyruvate
Step 1 of 4: acetolactate synthase (EC 2.2.1.6). Genes: H6H00_14555 (A0A7G7MS42), ilvN (H6H00_14560, A0A7G7MS43)
  2 pyruvate + H(+) = (2S)-2-acetolactate + CO2 [RHEA:25249]
Step 2 of 4: ketol-acid reductoisomerase (NADP(+)) (EC 1.1.1.86); ketol-acid reductoisomerase [NAD(P)(+)] (EC 1.1.1.383). Genes: ilvC (H6H00_14565, A0A7G7MQC2)
  (2R)-2,3-dihydroxy-3-methylbutanoate + NADP(+) = (2S)-2-acetolactate + NADPH + H(+) [RHEA:22068]
  (2R,3R)-2,3-dihydroxy-3-methylpentanoate + NADP(+) = (S)-2-ethyl-2-hydroxy-3-oxobutanoate + NADPH + H(+) [RHEA:13493]
Step 3 of 4: dihydroxy-acid dehydratase (EC 4.2.1.9). Genes: ilvD (H6H00_14545, A0A7G7MQC0)
  (2R)-2,3-dihydroxy-3-methylbutanoate = 3-methyl-2-oxobutanoate + H2O [RHEA:24809]
  (2R,3R)-2,3-dihydroxy-3-methylpentanoate = (S)-3-methyl-2-oxopentanoate + H2O [RHEA:27694]
Step 3 of 4: dihydroxy-acid dehydratase (EC 4.2.1.9). Genes: ilvD (H6H00_21410, A0A7G7MD93)
  (2R,3R)-2,3-dihydroxy-3-methylpentanoate = (S)-3-methyl-2-oxopentanoate + H2O [RHEA:27694]
  (2R)-2,3-dihydroxy-3-methylbutanoate = 3-methyl-2-oxobutanoate + H2O [RHEA:24809]
Step 4 of 4: branched-chain-amino-acid transaminase (EC 2.6.1.42). Genes: H6H00_17670 (A0A7G7MBD7)
  L-isoleucine + 2-oxoglutarate = (S)-3-methyl-2-oxopentanoate + L-glutamate [RHEA:24801]
  L-valine + 2-oxoglutarate = 3-methyl-2-oxobutanoate + L-glutamate [RHEA:24813]
  L-leucine + 2-oxoglutarate = 4-methyl-2-oxopentanoate + L-glutamate [RHEA:18321]
